Protein modification > protein folding > peptidyl-prolyl isomerase (Parvulin)
Micromonas commoda, MapMan bin assignment (PLAZA 5.0)

Identifier: 18.13.4
Parent bin: Protein modification > protein folding

Genes assigned to this bin (3):
- MCO04G419
- MCO13G336
- MCO16G521
